# Cell wall organisation > hemicellulose > xylan > biosynthesis > galacturonosyltransferase

Organism: Carpinus fangiana
Source: MapMan bin assignment (PLAZA 5.0)

Genes assigned to this bin (7):
- Cfa006083
- Cfa018448
- Cfa005857
- Cfa004258
- Cfa007483
- Cfa018628
- Cfa009086

Identifier: 21.2.2.1.1
Parent bin: Cell wall organisation > hemicellulose > xylan > biosynthesis
